Alginate biosynthesis in Starkeya nomas

Class: Glycan biosynthesis. Proteins placed by automatic annotation (unreviewed entries).

Other members. Genes: STARVERO_03313 (A0A5S9PP36)
